# Herpetosiphon aurantiacus DSM 785

Carbohydrate-active enzymes of this genome, by CAZy family (locus or protein name [GenBank protein]).
Taxonomy ID: 316274
Lineage: cellular organisms; Bacteria; Bacillati; Chloroflexota; Chloroflexia; Herpetosiphonales; Herpetosiphonaceae; Herpetosiphon; Herpetosiphon aurantiacus
Glycoside Hydrolases (GH) in 73 proteins; GlycosylTransferases (GT) in 110 proteins; Polysaccharide Lyases (PL) in 3 proteins; Carbohydrate Esterases (CE) in 6 proteins; Auxiliary Activitys (AA) in 1 proteins; Carbohydrate-Binding Modules (CBM) in 50 proteins

GH1
  Haur_2401 [ABX05041.1]
  Haur_2422 [ABX05062.1]
GH2
  Haur_0884 [ABX03532.1]
  Haur_2520 [ABX05158.1]
GH3
  β-glycosidase (HaGH03; Haur_1431) [ABX04075.1]
  Haur_3463 [ABX06099.1]
GH5
  Haur_0888 [ABX03536.1]
  Haur_0889 [ABX03537.1]
  Haur_1902 [ABX04545.1]
  Haur_2181 [ABX04821.1]
GH8
  Haur_0293 [ABX02945.1]
GH8+CBM12
  Haur_2431 (H10) [ABX05071.1]
GH8+CBM2
  Haur_0294 (H9) [ABX02946.1]
GH9+CBM2
  Haur_2646 (H13) [ABX05284.1]
GH9+CBM3+CBM2
  Haur_0296 (H11) [ABX02948.1]
GH10+CBM2
  Haur_4805 [ABX07436.1]
GH13
  Haur_2969 [ABX05607.1]
  Haur_1153 [ABX03801.1]
  Haur_2435 [ABX05075.1]
  Haur_2828 [ABX05466.1]
  Haur_3073 [ABX05711.1]
  Haur_3705 [ABX06341.1]
GH13+CBM20
  Haur_4065 [ABX06697.1]
GH16
  Haur_4002 [ABX06634.1]
GH16+CBM2+CBM32
  Haur_2512 [ABX05150.1]
GH18
  Haur_1167 [ABX03815.1]
GH18+CBM32+CBM32
  Haur_2177 [ABX04817.1]
GH18+CBM5+CBM12
  Haur_2494 [ABX05132.1]
GH20
  Haur_1177 [ABX03825.1]
GH23
  Haur_3076 [ABX05714.1]
GH26+CBM59
  Haur_1626 [ABX04269.1]
GH26+CBM59+CBM2
  Haur_0324 [ABX02976.1]
GH27
  Haur_3892 [ABX06526.1]
GH29
  Haur_0019 [ABX02671.1]
GH31
  Haur_1246 [ABX03894.1]
  Haur_2545 [ABX05183.1]
  Haur_4334 [ABX06966.1]
GH35
  Haur_2392 [ABX05032.1]
GH37
  Haur_2832 [ABX05470.1]
GH39
  Haur_0064 [ABX02716.1]
  Haur_0356 [ABX03007.1]
  Haur_3383 [ABX06019.1]
  Haur_3384 [ABX06020.1]
  Haur_4299 [ABX06931.1]
  Haur_4606 [ABX07237.1]
GH42
  Haur_3638 [ABX06274.1]
GH43+CBM91
  Haur_2518 [ABX05156.1]
GH57
  Haur_4743 [ABX07374.1]
  Haur_4461 (fragment) [ABX07093.1]
GH74+CBM2
  Haur_2138 [ABX04778.1]
GH77
  Haur_2912 [ABX05550.1]
GH81+CBM13
  Haur_1428 [ABX04072.1]
GH99
  Haur_3007 [ABX05645.1]
GH114
  Haur_3631 [ABX06267.1]
GH116
  Haur_0301 [ABX02953.1]
GH130
  Haur_0285 [ABX02937.1]
  Haur_0891 [ABX03539.1]
GHnc
  Haur_3868 [ABX06502.1]
  Haur_4843 [ABX07473.1]
GT1
  Haur_0362 [ABX03013.1]
  Haur_0373 [ABX03024.1]
  Haur_1886 [ABX04529.1]
  Haur_2083 [ABX04723.1]
  Haur_2408 [ABX05048.1]
  Haur_2418 [ABX05058.1]
  Haur_5029 [ABX07659.1]
  Haur_4524 (possible fragment) [ABX07155.1]
  Haur_5096 + Haur_5095 [ABX07723.1]
GT2
  Haur_0043 [ABX02695.1]
  Haur_0400 [ABX03051.1]
  Haur_0401 [ABX03052.1]
  Haur_0761 [ABX03409.1]
  Haur_0774 [ABX03422.1]
  Haur_0820 [ABX03468.1]
  Haur_1456 [ABX04100.1]
  Haur_1593 [ABX04236.1]
  Haur_1795 [ABX04438.1]
  Haur_2184 [ABX04824.1]
  Haur_2595 [ABX05233.1]
  Haur_2596 [ABX05234.1]
  Haur_2678 [ABX05316.1]
  Haur_2689 [ABX05327.1]
  Haur_5098 [ABX07726.1]
  Haur_5097 [ABX07725.1]
  Haur_3136 [ABX05773.1]
  Haur_3231 [ABX05868.1]
  Haur_3369 [ABX06005.1]
  Haur_4816 (possible fragment) [ABX07446.1]
  Haur_3583 [ABX06219.1]
  Haur_3624 [ABX06260.1]
  Haur_4741 [ABX07372.1]
  Haur_4593 [ABX07224.1]
  Haur_3900 [ABX06534.1]
  Haur_3989 [ABX06621.1]
  Haur_4314 [ABX06946.1]
GT4
  Haur_0042 [ABX02694.1]
  Haur_0234 [ABX02886.1]
  Haur_0284 [ABX02936.1]
  Haur_0636 [ABX03284.1]
  Haur_0775 [ABX03423.1]
  Haur_0821 [ABX03469.1]
  Haur_0991 [ABX03639.1]
  Haur_1027 [ABX03675.1]
  Haur_1032 [ABX03680.1]
  Haur_1120 [ABX03768.1]
  Haur_1212 [ABX03860.1]
  Haur_1530 [ABX04174.1]
  Haur_1582 [ABX04225.1]
  Haur_1760 [ABX04403.1]
  Haur_1761 [ABX04404.1]
  Haur_2165 [ABX04805.1]
  Haur_2166 [ABX04806.1]
  Haur_2249 [ABX04889.1]
  Haur_2957 [ABX05595.1]
  Haur_5094 [ABX07722.1]
  Haur_3294 [ABX05931.1]
  Haur_3300 [ABX05936.1]
  Haur_3353 [ABX05989.1]
  Haur_3354 [ABX05990.1]
  Haur_4880 (possible fragment) [ABX07510.1]
  Haur_3357 [ABX05993.1]
  Haur_4807 (possible fragment) [ABX07438.1]
  Haur_3576 [ABX06212.1]
  Haur_3577 [ABX06213.1]
  Haur_3581 [ABX06217.1]
  Haur_3582 [ABX06218.1]
  Haur_4665 (possible fragment) [ABX07296.1]
  Haur_4604 [ABX07235.1]
  Haur_3735 [ABX06371.1]
  Haur_3826 [ABX06462.1]
  Haur_3898 [ABX06532.1]
  Haur_4512 [ABX07144.1]
  Haur_4492 [ABX07124.1]
  Haur_4489 [ABX07121.1]
  Haur_4004 [ABX06636.1]
  Haur_4009 [ABX06641.1]
  Haur_4083 [ABX06715.1]
  Haur_4271 [ABX06903.1]
  Haur_4273 [ABX06905.1]
  Haur_4279 [ABX06911.1]
  Haur_4282 [ABX06914.1]
  Haur_4438 [ABX07070.1]
  Haur_4328 [ABX06960.1]
  Haur_4385 [ABX07017.1]
  Haur_5093 [ABX07721.1]
GT5
  Haur_1839 [ABX04482.1]
  Haur_4501 [ABX07133.1]
GT9
  Haur_3431 [ABX06067.1]
GT20
  Haur_2829 [ABX05467.1]
GT26
  Haur_2744 [ABX05382.1]
GT28
  Haur_3511 (possible fragment) [ABX06147.1]
GT35
  Haur_1148 [ABX03796.1]
GT51
  Haur_3225 [ABX05862.1]
  Haur_4689 [ABX07320.1]
GT89
  Haur_4276 [ABX06908.1]
GT117
  Haur_0773 [ABX03421.1]
  Haur_1942 [ABX04585.1]
GT119
  Haur_3512 [ABX06148.1]
  Haur_4040 [ABX06672.1]
  Haur_1449 [ABX04093.1]
GT121
  Haur_2378 [ABX05018.1]
  Haur_3579 [ABX06215.1]
  Haur_0065 [ABX02717.1]
  Haur_4434 [ABX07066.1]
GTnc
  Haur_1030 [ABX03678.1]
  Haur_2185 [ABX04825.1]
  Haur_3128 [ABX05765.1]
  Haur_3711 [ABX06347.1]
  Haur_3712 [ABX06348.1]
PLnc
  Haur_5036 [ABX07666.1]
CE4
  Haur_1595 [ABX04238.1]
CE7
  Haur_0886 [ABX03534.1]
CE9
  Haur_1175 [ABX03823.1]
CE14
  Haur_3024 [ABX05662.1]
  Haur_3218 [ABX05855.1]
  Haur_3918 [ABX06552.1]
AA10+CBM12
  Haur_2647 [ABX05285.1]
CBM2
  Haur_1666 [EAU19577.1]
  Haur_2372 [ABX05012.1]
CBM2+GH48
  Haur_0295 [ABX02947.1]
CBM2+GH5
  cellulase (H4;Haur_2820) [ABX05458.1]
CBM2+GH6+GH6
  Haur_2136 [ABX04776.1]
CBM2+PL1
  Haur_3461 [ABX06097.1]
CBM2+PL11
  Haur_3462 [ABX06098.1]
CBM4+CBM4+GH9
  Haur_1418 [ABX04062.1]
CBM8+GH51
  Haur_1170 [ABX03818.1]
CBM12
  Haur_2193 [ABX04833.1]
CBM12+CBM12+CBM12+GH19
  Haur_2175 [ABX04815.1]
CBM12+GH18
  Haur_2750 [ABX05388.1]
CBM13
  Haur_0859 [ABX03507.1]
CBM13+CBM13
  Haur_4574 [ABX07205.1]
CBM32+CBM32+CBM32+GH16
  Haur_2816 [ABX05454.1]
CBM32+GH5+CBM92
  Haur_2178 [ABX04818.1]
CBM34+GH13
  Haur_4336 [ABX06968.1]
CBM34+GH13+CBM20
  Haur_4335 [ABX06967.1]
CBM48+GH13
  Haur_0096 [ABX02748.1]
  Haur_1279 [ABX03927.1]
CBM50+CBM50
  Haur_0233 [ABX02885.1]
CBM57
  Haur_1231 [ABX03879.1]
CBM63
  Haur_1140 [ABX03788.1]
CBM63+CBM32+CBM12
  Haur_1818 [ABX04461.1]
CBM92+GH55
  laminarin-degrading enzyme (Haur_1518) [ABX04162.1]
CBMnc
  Haur_2301 (probable fragment) [ABX04941.1]
  Haur_1232 [ABX03880.1]